# Starch and sucrose metabolism - Thalassolituus oleivorans MIL-1
KEGG pathway tol00500
Organism: Thalassolituus oleivorans MIL-1 (Prokaryotes > Bacteria > other Gammaproteobacteria > Thalassolituus)
Derived from the reference map by orthology, which does not show that the pathway is active here.
Class: Metabolism > Carbohydrate metabolism

Glycogen degradation, glycogen => glucose-6P (module M00855, partly present)
Step 1: Starch => D-Glucose 1-phosphate. Starch + Orthophosphate <=> Amylose + D-Glucose 1-phosphate (R02111, EC 2.4.1.1). Catalysed by glycogen phosphorylase: TOL_1729.
Step 2: D-Glucose 1-phosphate <=> D-Glucose 6-phosphate (R08639, EC 5.4.2.2). Catalysed by phosphoglucomutase: TOL_1752; phosphomannomutase / phosphoglucomutase: TOL_0208.

Further reactions
- D-Glucose 1-phosphate => UDP-glucose. UTP + D-Glucose 1-phosphate <=> Diphosphate + UDP-glucose (R00289, EC 2.7.7.9). Catalysed by UTP--glucose-1-phosphate uridylyltransferase: TOL_2117.
- D-Glucose 6-phosphate <=> D-Fructose 6-phosphate (R00771, EC 5.3.1.9). Catalysed by glucose-6-phosphate isomerase: TOL_3006.
- D-Fructose => D-Fructose 6-phosphate. ATP + D-Fructose <=> ADP + D-Fructose 6-phosphate (R00760, EC 2.7.1.4). Catalysed by fructokinase: TOL_0697.
- Sucrose <=> D-Fructose + D-Glucose 1-phosphate. Sucrose + Orthophosphate <=> D-Fructose + D-Glucose 1-phosphate (R00803, EC 2.4.1.7). Catalysed by sucrose phosphorylase: TOL_2111.
